Naphthalene degradation - Sulfuriferula sp. AH1
KEGG pathway sulf00626
Organism: Sulfuriferula sp. AH1 (Prokaryotes > Bacteria > Betaproteobacteria > Sulfuriferula)
Genes are placed on KEGG's reference pathway by orthology. The organism may not use every step.
Class: Metabolism > Xenobiotics biodegradation and metabolism

[Reactions]
1-Hydroxymethylnaphthalene => 1-Naphthaldehyde. 1-Hydroxymethylnaphthalene + NAD+ <=> 1-Naphthaldehyde + NADH + H+ (R06917, EC 1.1.1.1). Catalysed by S-(hydroxymethyl)glutathione dehydrogenase / alcohol dehydrogenase: CAP31_01570.
(2-Naphthyl)methanol => 2-Naphthaldehyde. (2-Naphthyl)methanol + NAD+ <=> 2-Naphthaldehyde + NADH + H+ (R06927, EC 1.1.1.1). Catalysed by S-(hydroxymethyl)glutathione dehydrogenase / alcohol dehydrogenase: CAP31_01570.
